Glyoxylate and dicarboxylate metabolism in Libanicoccus massiliensis (metagenomic species pangenome msp_1227c)
Subsystem of Gut microbiome atlas model msp_1227c, a genome-scale metabolic model of Libanicoccus massiliensis (metagenomic species pangenome msp_1227c). It holds 4 reactions.
The model file names no subsystems; reactions are grouped by the subsystem or pathway that their identifiers have in BiGG, VMH, KEGG or MetaCyc, so a group may be only a fragment of its pathway.

1. 4-Hydroxy-2-oxoglutarate glyoxylate-lyase, EC 4.1.3.16, 4.1.1.3, 4.1.2.14
   4-Hydroxy-2-oxoglutarate -> Pyruvate + Glyoxalate  (cytosol)

2. Formate:NAD+ oxidoreductase, EC 1.2.1.2
   NAD + Formate -> NADH + CO2  (cytosol)

3. 2-Phosphoglycolate phosphohydrolase, EC 3.1.3.18
   H2O + 2-Phosphoglycolate -> Phosphate + H+ + Glycolate  (cytosol)

4. L-Glutamate:ferredoxin oxidoreductase (transaminating), EC 1.4.7.1
   2-Oxoglutarate + L-Glutamine + 2 H+ + 2 Reducedferredoxin -> 2 L-Glutamate + 2 Oxidizedferredoxin  (cytosol)